Tetrahydrofolate interconversion in Pseudidiomarina tainanensis

Class: One-carbon metabolism. Proteins placed by automatic annotation (unreviewed entries).

Member: glycine hydroxymethyltransferase (EC 2.1.2.1). Genes: glyA (SAMN04488070_0845, A0A1I6GK64), glyA (DET45_10181, A0A317QC94)
  (6R)-5,10-methylene-5,6,7,8-tetrahydrofolate + glycine + H2O = (6S)-5,6,7,8-tetrahydrofolate + L-serine [RHEA:15481]
Member: methylenetetrahydrofolate dehydrogenase (NADP(+)) (EC 1.5.1.5); methenyltetrahydrofolate cyclohydrolase (EC 3.5.4.9). Genes: folD (DET45_101195, A0A317QBL6)
  (6R)-5,10-methylene-5,6,7,8-tetrahydrofolate + NADP(+) = (6R)-5,10-methenyltetrahydrofolate + NADPH [RHEA:22812]
  (6R)-5,10-methenyltetrahydrofolate + H2O = (6R)-10-formyltetrahydrofolate + H(+) [RHEA:23700]
Member: methenyltetrahydrofolate cyclohydrolase (EC 3.5.4.9); methylenetetrahydrofolate dehydrogenase (NADP(+)) (EC 1.5.1.5). Genes: folD (SAMN04488070_0964, A0A1I6GMX1)
  (6R)-5,10-methenyltetrahydrofolate + H2O = (6R)-10-formyltetrahydrofolate + H(+) [RHEA:23700]
  (6R)-5,10-methylene-5,6,7,8-tetrahydrofolate + NADP(+) = (6R)-5,10-methenyltetrahydrofolate + NADPH [RHEA:22812]
